Organism: Ditibartonella apihabitans. Proteins placed by automatic annotation (unreviewed entries).

Sub-pathway: (S)-allantoin from urate
Step 3 of 3: 2-oxo-4-hydroxy-4-carboxy-5-ureidoimidazoline decarboxylase (EC 4.1.1.97). Genes: BBC0178_017100 (A0A1U9MCV2)
  5-hydroxy-2-oxo-4-ureido-2,5-dihydro-1H-imidazole-5-carboxylate + H(+) = (S)-allantoin + CO2 [RHEA:26301]

Pathway: urate degradation (purine metabolism) in Ditibartonella apihabitans.
